Organism: Cereibacter sphaeroides KD131 KCTC 12085, genome GCF_000021005.1 (Alphaproteobacteria); 6 of 46 orthologous groups of one pathway present.

- Cas3, CRISPR-Cas type I system-associated endonuclease/helicase Cas3 (COG1203): RSKD131_RS09460 (WP_244873190.1, 742 aa)
- Cas2, CRISPR/Cas system-associated endoribonuclease Cas2 (COG1343): RSKD131_RS09490 (WP_015921093.1, 96 aa)
- Cas4, CRISPR/Cas system-associated exonuclease Cas4, RecB family (COG1468): RSKD131_RS09480 (WP_041669678.1, 216 aa)
- Cas1, CRISPR-Cas system-associated integrase Cas1 (COG1518): RSKD131_RS09485 (WP_015921092.1, 344 aa)
- Cas7, CRISPR-Cas system type I effector complex subunit Cas7,  RAMP superfamily (COG3649): RSKD131_RS09475 (WP_015921090.1, 291 aa)
- Cas8c, CRISPR-Cas system type I-C effector complex large subunit Cas8c (COG5941): RSKD131_RS09470 (WP_015921089.1, 616 aa)
Not found in this genome: Csm5 (COG1332), Cmr4 (COG1336), Csm3 (COG1337), Cas10 (COG1353), Cmr1 (COG1367), Csm2 (COG1421), Csx1 (COG1517), Csm4 (COG1567), Cas6 (COG1583), Cmr6 (COG1604), Cas5 (COG1688), Cmr3 (COG1769), Cas7 (COG1857), Cas3 (COG2254), Cmr5 (COG3337), Csa3 (COG3415), Cas9 (COG3513), Csm6 (COG4006), Cas4 (COG4343), Cas6a (COG5551), Cas10d (COG5930), Cas12a (COG5931), Cas3f (COG5932), Cas5f (COG5933), Cas6e (COG5934), Cas6f (COG5935), Cas7f (COG5936), Cas8a4 (COG5937), Cas8b1 (COG5938), Cas8b2 (COG5939), Cas8b3 (COG5940), Cas8e (COG5942), Cas8f (COG5943), Cas8g1 (COG5944), Csb1gr7 (COG5945), Csb5gr5 (COG5946), Csc1gr5 (COG5947), Csc2gr7 (COG5948), Cse2gr11 (COG5949), Csx10gr5 (COG5950)

Pathway or system: CRISPR-Cas system.
